L-valine biosynthesis in Trichosporon asahii var. asahii CBS 8904

Class: Amino-acid biosynthesis. Proteins placed by automatic annotation (unreviewed entries).

Sub-pathway: L-valine from pyruvate
Step 1 of 4: acetolactate synthase (EC 2.2.1.6). Genes: A1Q2_03367 (K1VNV9)
  2 pyruvate + H(+) = (2S)-2-acetolactate + CO2 [RHEA:25249]
Step 2 of 4: ketol-acid reductoisomerase (NADP(+)) (EC 1.1.1.86); ketol-acid reductoisomerase [NAD(P)(+)] (EC 1.1.1.383). Genes: A1Q2_05916 (K1VG46)
  (2R)-2,3-dihydroxy-3-methylbutanoate + NADP(+) = (2S)-2-acetolactate + NADPH + H(+) [RHEA:22068]
  (2R,3R)-2,3-dihydroxy-3-methylpentanoate + NADP(+) = (S)-2-ethyl-2-hydroxy-3-oxobutanoate + NADPH + H(+) [RHEA:13493]
Step 3 of 4: dihydroxy-acid dehydratase (EC 4.2.1.9). Genes: A1Q2_01445 (K1VUQ3)
  (2R)-2,3-dihydroxy-3-methylbutanoate = 3-methyl-2-oxobutanoate + H2O [RHEA:24809]
  (2R,3R)-2,3-dihydroxy-3-methylpentanoate = (S)-3-methyl-2-oxopentanoate + H2O [RHEA:27694]

Not placed at a step:
Other members. Genes: A1Q2_07550 (K1V2Q5)
